# Carbapenem biosynthesis - Companilactobacillus farciminis
KEGG pathway lfm00332
Organism: Companilactobacillus farciminis (Prokaryotes > Bacteria > Bacilli > Companilactobacillus)
The steps and any description are KEGG's general ones. This genome's genes are matched to them by orthology.
Class: Metabolism > Biosynthesis of other secondary metabolites

Carbapenems are broad-spectrum beta-lactam antibiotics, which are often considered as the antibiotics of last resort. A naturally occurring carbapenem, thienamycin, was first discovered in Streptomyces cattleya. This diagram shows how a simple carbapenem, carbapenem-3-carboxylate, is synthesized from malonyl-CoA and pyrroline-5-carboxylate. For structurally complex carbapenems, such as thienamycin, olivanic acid, epi-thienamycin and carbapenems of the OA-6129 group, uncertainty remains about the mechanism and timing for the inversion of the C-5 carbapenam bridgehead, the desaturation of the C-2/C-3 bond and the attachment of the C-2 and C-6 side chains.

## Reactions
L-Glutamate => L-Glutamyl 5-phosphate. ATP + L-Glutamate <=> ADP + L-Glutamyl 5-phosphate (R00239, EC 2.7.2.11). Catalysed by glutamate 5-kinase: LF20184_02005.
L-Glutamyl 5-phosphate => L-Glutamate 5-semialdehyde. L-Glutamate 5-semialdehyde + Orthophosphate + NADP+ <=> L-Glutamyl 5-phosphate + NADPH + H+ (R03313, EC 1.2.1.41). Catalysed by glutamate-5-semialdehyde dehydrogenase: LF20184_01995.
